Organism: Ferriphaselus amnicola. Proteins placed by automatic annotation (unreviewed entries).

Sub-pathway: menaquinol from 1,4-dihydroxy-2-naphthoate
Step 2 of 2: demethylmenaquinone methyltransferase (EC 2.1.1.163); 2-methoxy-6-polyprenyl-1,4-benzoquinol methylase (EC 2.1.1.201). Genes: ubiE (OYT1_ch2628, A0A2Z6GF68)
  a 2-demethylmenaquinol + S-adenosyl-L-methionine = a menaquinol + S-adenosyl-L-homocysteine + H(+) [RHEA:42640]
  a 2-methoxy-6-(all-trans-polyprenyl)benzene-1,4-diol + S-adenosyl-L-methionine = a 5-methoxy-2-methyl-3-(all-trans-polyprenyl)benzene-1,4-diol + S-adenosyl-L-homocysteine + H(+) [RHEA:28286]

Not placed at a step:
Other members. Genes: OYT1_ch1066 (A0A2Z6GB14)

Pathway: menaquinone biosynthesis (quinol/quinone metabolism) in Ferriphaselus amnicola.
